Organism: Aeromonas salmonicida subsp. pectinolytica 34mel. Proteins placed by automatic annotation (unreviewed entries).

Sub-pathway: S-adenosyl-L-methionine from L-methionine
Step 1 of 1: methionine adenosyltransferase (EC 2.5.1.6). Genes: metK (Asalp_35020, T0PIE1)
  L-methionine + ATP + H2O = S-adenosyl-L-methionine + phosphate + diphosphate [RHEA:21080]

Pathway: S-adenosyl-L-methionine biosynthesis (amino-acid biosynthesis) in Aeromonas salmonicida subsp. pectinolytica 34mel.
